# Protein translocation > nucleus > nucleocytoplasmic transport > nuclear pore complex (NPC) > transmembrane ring > nucleoporin (GP210)

Organism: Setaria viridis
Source: MapMan bin assignment (PLAZA 5.0)

Genes assigned to this bin (1):
- LOC117846045 (nuclear pore complex protein GP210)

Identifier: 23.5.1.1.4.1
Parent bin: Protein translocation > nucleus > nucleocytoplasmic transport > nuclear pore complex (NPC) > transmembrane ring
